A KEGG organism pathway
Organism: Geobacillus sp. Y412MC52 (Prokaryotes > Bacteria > Bacilli > Geobacillus)
Genes are placed on KEGG's reference pathway by orthology. The organism may not use every step.

## Reactions
  Malonyl-CoA + Acyl-carrier protein => Malonyl-[acyl-carrier protein]. Malonyl-CoA + Acyl-carrier protein <=> CoA + Malonyl-[acyl-carrier protein] (R01626, EC 2.3.1.39). Catalysed by [acyl-carrier-protein] S-malonyltransferase: GYMC52_1094.
  Apo-[acyl-carrier protein] => Acyl-carrier protein. CoA + Apo-[acyl-carrier protein] <=> Adenosine 3',5'-bisphosphate + Acyl-carrier protein (R01625, EC 2.7.8.7). Catalysed by holo-[acyl-carrier protein] synthase: GYMC52_0211.

## Other genes on the map
  GYMC52_1096: acyl carrier protein [K02078]

The pathway described above: Mycolic acid biosynthesis - Geobacillus sp. Y412MC52
KEGG pathway gya00074
Class: Metabolism > Lipid metabolism
